Organism: Xylaria grammica. Proteins placed by automatic annotation (unreviewed entries).

Sub-pathway: 2-oxobutanoate from L-threonine
Step 1 of 1: threonine ammonia-lyase (EC 4.3.1.19). Genes: EKO27_g7688 (A0A439CYY1)
  L-threonine = 2-oxobutanoate + NH4(+) [RHEA:22108]

Sub-pathway: L-isoleucine from 2-oxobutanoate
Step 1 of 4: acetolactate synthase (EC 2.2.1.6). Genes: EKO27_g5821 (A0A439D4F3)
  2 pyruvate + H(+) = (2S)-2-acetolactate + CO2 [RHEA:25249]
Step 2 of 4: ketol-acid reductoisomerase (NADP(+)) (EC 1.1.1.86); ketol-acid reductoisomerase [NAD(P)(+)] (EC 1.1.1.383). Genes: EKO27_g6070 (A0A439D3P3)
  (2R)-2,3-dihydroxy-3-methylbutanoate + NADP(+) = (2S)-2-acetolactate + NADPH + H(+) [RHEA:22068]
  (2R,3R)-2,3-dihydroxy-3-methylpentanoate + NADP(+) = (S)-2-ethyl-2-hydroxy-3-oxobutanoate + NADPH + H(+) [RHEA:13493]
Step 3 of 4: dihydroxy-acid dehydratase (EC 4.2.1.9). Genes: EKO27_g9486 (A0A439CTX9)
  (2R)-2,3-dihydroxy-3-methylbutanoate = 3-methyl-2-oxobutanoate + H2O [RHEA:24809]
  (2R,3R)-2,3-dihydroxy-3-methylpentanoate = (S)-3-methyl-2-oxopentanoate + H2O [RHEA:27694]
Step 3 of 4: dihydroxy-acid dehydratase (EC 4.2.1.9). Genes: EKO27_g4862 (A0A439D750)
  (2R,3R)-2,3-dihydroxy-3-methylpentanoate = (S)-3-methyl-2-oxopentanoate + H2O [RHEA:27694]
  (2R)-2,3-dihydroxy-3-methylbutanoate = 3-methyl-2-oxobutanoate + H2O [RHEA:24809]

Not placed at a step:
Other members. Genes: EKO27_g6505 (A0A439D2D7)

Pathway: L-isoleucine biosynthesis (amino-acid biosynthesis) in Xylaria grammica.
